TRNA-queuosine biosynthesis in Pseudaminobacter salicylatoxidans

Class: tRNA modification. Proteins placed by automatic annotation (unreviewed entries).

Member: tRNA-guanosine(34) preQ1 transglycosylase (EC 2.4.2.29). Genes: tgt (C7441_102128, A0A316CU76)
  7-aminomethyl-7-carbaguanine + guanosine(34) in tRNA = 7-aminomethyl-7-carbaguanosine(34) in tRNA + guanine [RHEA:24104]
Member: S-adenosylmethionine:tRNA ribosyltransferase-isomerase (EC 2.4.99.17). Genes: queA (C7441_102127, A0A316C8Z1)
  7-aminomethyl-7-carbaguanosine(34) in tRNA + S-adenosyl-L-methionine = epoxyqueuosine(34) in tRNA + adenine + L-methionine + 2 H(+) [RHEA:32155]
Member: epoxyqueuosine reductase (EC 1.17.99.6). Genes: queG (C7441_11696, A0A316BVY6)
  epoxyqueuosine(34) in tRNA + AH2 = queuosine(34) in tRNA + A + H2O [RHEA:32159]
